Streptococcus pyogenes MGAS28669
================================

Carbohydrate-active enzymes of this genome, by CAZy family (locus or protein name [GenBank protein]).
Taxonomy ID: 1314
Lineage: cellular organisms; Bacteria; Bacillati; Bacillota; Bacilli; Lactobacillales; Streptococcaceae; Streptococcus
Glycoside Hydrolases (GH) in 24 proteins; GlycosylTransferases (GT) in 14 proteins; Polysaccharide Lyases (PL) in 2 proteins; Carbohydrate Esterases (CE) in 2 proteins; Carbohydrate-Binding Modules (CBM) in 5 proteins

GH1 (4): DZV55_08355 (LacG) [QBB52889.1]; DZV55_04000 [QBB52083.1]; DZV55_02790 [QBB51861.1]; DZV55_07255 [QBB52689.1]
GH2 (1): DZV55_02830 [QBB51869.1]
GH13 (2): DZV55_09080 (TreC) [QBB53021.1]; DZV55_08580 [QBB52931.1]
GH13+CBM20 (1): DZV55_04095 [QBB52102.1]
GH18 (1): DZV55_01865 [QBB51704.1]
GH25 (2): DZV55_04480 [QBB52174.1]; DZV55_07155 [QBB52669.1]
GH32 (1): DZV55_01855 [QBB51702.1]
GH38 (1): DZV55_02770 [QBB51857.1]
GH73 (3): DZV55_02045 [QBB51739.1]; DZV55_06330 [QBB52519.1]; DZV55_06325 [QBB52518.1]
GH77 (1): DZV55_04140 (MalQ) [QBB52111.1]
GH84 (1): DZV55_02785 [QBB51860.1]
GH88 (1): DZV55_07050 [QBB52650.1]
GH125 (1): DZV55_02775 [QBB51858.1]
GH170 (1): DZV55_04005 [QBB52084.1]
GHnc (1): DZV55_09605 [QBB53118.1]
GT2 (4): DZV55_06615 [QBB52574.1]; DZV55_07485 [QBB52733.1]; DZV55_06630 [QBB52576.1]; DZV55_06600 [QBB52571.1]
GT4 (3): DZV55_06635 [QBB52577.1]; DZV55_07455 [QBB52727.1]; DZV55_07460 [QBB52728.1]
GT28 (1): DZV55_03390 [QBB51968.1]
GT35 (1): DZV55_04145 (GlgP) [QBB52112.1]
GT51 (3): DZV55_02515 [QBB51822.1]; DZV55_00640 [QBB51491.1]; DZV55_08935 [QBB52995.1]
GT81 (1): DZV55_07350 [QBB52706.1]
GT119 (1): DZV55_07125 [QBB52664.1]
PL8 (1): DZV55_05625 [QBB52388.1]
PL12 (1): DZV55_07070 [QBB52654.1]
CE4 (1): DZV55_03770 [QBB52039.1]
CE9 (1): DZV55_02345 (NagA) [QBB51793.1]
CBM34+GH13 (1): DZV55_04090 [QBB52101.1]
CBM41+CBM41+CBM48+GH13 (1): DZV55_08570 [QBB52929.1]
CBM50 (1): DZV55_07660 [QBB52765.1]